# Vesicle trafficking > post-Golgi trafficking > vesicle tethering > RAB-GTPase activities > A-class RAB GTPase

Organism: Beta vulgaris
Source: MapMan bin assignment (PLAZA 5.0)

Genes assigned to this bin (15):
EL10Ac7g17983, EL10Ac2g04306, EL10Ac9g23027, EL10Ac9g20849, EL10Ac6g14825, EL10Ac9g20987, EL10Ac8g20561, EL10Ac2g04674, EL10Ac3g06977, EL10Ac7g16085, EL10Ac1g00223, EL10Ac4g08287, EL10Ac6g14037, EL10Ac8g20462, EL10Ac3g07418

Identifier: 22.3.4.1.1
Parent bin: Vesicle trafficking > post-Golgi trafficking > vesicle tethering > RAB-GTPase activities
